Organism: Leptospira meyeri. Proteins placed by automatic annotation (unreviewed entries).

Member: glycine hydroxymethyltransferase (EC 2.1.2.1). Genes: glyA (CLV96_1231, A0A4R8MXQ3)
  (6R)-5,10-methylene-5,6,7,8-tetrahydrofolate + glycine + H2O = (6S)-5,6,7,8-tetrahydrofolate + L-serine [RHEA:15481]
Member: methylenetetrahydrofolate reductase (NADH) (EC 1.5.1.54); methylenetetrahydrofolate reductase [NAD(P)H] (EC 1.5.1.20). Genes: CLV96_2914 (A0A4R8MSX0), CLV96_2460 (A0A4R8MZT5)
  (6S)-5-methyl-5,6,7,8-tetrahydrofolate + NAD(+) = (6R)-5,10-methylene-5,6,7,8-tetrahydrofolate + NADH + H(+) [RHEA:19821]
Member: methenyltetrahydrofolate cyclohydrolase (EC 3.5.4.9); methylenetetrahydrofolate dehydrogenase (NADP(+)) (EC 1.5.1.5). Genes: folD (CLV96_0485, A0A4R8MVR6)
  (6R)-5,10-methenyltetrahydrofolate + H2O = (6R)-10-formyltetrahydrofolate + H(+) [RHEA:23700]
  (6R)-5,10-methylene-5,6,7,8-tetrahydrofolate + NADP(+) = (6R)-5,10-methenyltetrahydrofolate + NADPH [RHEA:22812]

Pathway: tetrahydrofolate interconversion (one-carbon metabolism) in Leptospira meyeri.
